Isoprenoid biosynthesis in Ketogulonicigenium vulgare Y25

Genome GCF_000164885.1 (Alphaproteobacteria); 8 of 18 orthologous groups present.

- GpsA, Glycerol-3-phosphate dehydrogenase (COG0240; EC 1.1.1.94): EIO_RS13235 (WP_013385405.1, 322 aa)
  (1) sn-glycerol 3-phosphate + NAD(+) = dihydroxyacetone phosphate + NADH + H(+). (2) sn-glycerol 3-phosphate + NADP(+) = dihydroxyacetone phosphate + NADPH + H(+)
- Idi, Isopentenyldiphosphate isomerase (COG1443; EC 5.3.3.2): EIO_RS02490 (WP_044007998.1, 177 aa)
  isopentenyl diphosphate = dimethylallyl diphosphate
- LldD, Isopentenyl-diphosphate delta-isomerase (COG1304; EC 5.3.3.2): EIO_RS01425 (WP_013383120.1, 361 aa), EIO_RS03580 (WP_013383539.1, 387 aa)
  isopentenyl diphosphate = dimethylallyl diphosphate
- Dxr, 1-deoxy-D-xylulose 5-phosphate reductoisomerase (COG0743; EC 1.1.1.267): EIO_RS07655 (WP_014537748.1, 386 aa)
  2-C-methyl-D-erythritol 4-phosphate + NADP(+) = 1-deoxy-D-xylulose 5-phosphate + NADPH + H(+)
- IspA, Geranylgeranyl pyrophosphate synthase (COG0142; EC 2.5.1.10): EIO_RS01540 (WP_013383142.1, 290 aa), EIO_RS02765 (WP_013383378.1, 325 aa)
  isopentenyl diphosphate + (2E)-geranyl diphosphate = (2E,6E)-farnesyl diphosphate + diphosphate
- IspD, 2-C-methyl-D-erythritol 4-phosphate cytidylyltransferase (COG1211; EC 2.7.7.60): EIO_RS06375 (WP_013384089.1, 378 aa), EIO_RS09040 (WP_236953056.1, 228 aa)
  2-C-methyl-D-erythritol 4-phosphate + CTP + H(+) = 4-CDP-2-C-methyl-D-erythritol + diphosphate
- IspF, 2-C-methyl-D-erythritol 2,4-cyclodiphosphate synthase (COG0245; EC 4.6.1.12): EIO_RS06375 (WP_013384089.1, 378 aa)
  4-CDP-2-C-methyl-D-erythritol 2-phosphate = 2-C-methyl-D-erythritol 2,4-cyclic diphosphate + CMP
- IspG, 4-hydroxy-3-methylbut-2-enyl diphosphate synthase IspG/GcpE (COG0821; EC 1.17.7.1;EC 1.17.7.3): EIO_RS05845 (WP_013383995.1, 373 aa)
  (2E)-4-hydroxy-3-methylbut-2-enyl diphosphate + 2 oxidized [2Fe-2S]-[ferredoxin] + H2O = 2-C-methyl-D-erythritol 2,4-cyclic diphosphate + 2 reduced [2Fe-2S]-[ferredoxin] + H(+); (2E)-4-hydroxy-3-methylbut-2-enyl diphosphate + oxidized [flavodoxin] + H2O + 2 H(+) = 2-C-methyl-D-erythritol 2,4-cyclic diphosphate + reduced [flavodoxin]
Not found in this genome: GlpA (COG0578), DAK1 (COG2376), GldA (COG0371), PksG (COG3425), HMG1 (COG1257), ERG12 (COG1577), ERG8 (COG3890), MVD1 (COG3407), IspE (COG1947), IspH (COG0761)
